Non-homologous end-joining - Taeniopygia guttata (zebra finch)
KEGG pathway tgu03450
Organism: Taeniopygia guttata (zebra finch) (Eukaryotes > Animals > Birds > Passeriformes)
Derived from the reference map by orthology, which does not show that the pathway is active here.
Class: Genetic Information Processing > Replication and repair

Genes:
- DNTT (100220809): DNA nucleotidylexotransferase [K00977; EC 2.7.7.31]
- POLL (100226666): DNA polymerase lambda [K03512; EC 2.7.7.7, 4.2.99.-]
- FEN1 (100222912): flap endonuclease 1 [K04799; EC 3.1.-.-]
- PRKDC (100224961): DNA-dependent protein kinase catalytic subunit [K06642; EC 2.7.11.1]
- LIG4 (100225693): DNA ligase 4 [K10777; EC 6.5.1.1]
- MRE11 (100225368): double-strand break repair protein MRE11 [K10865]
- RAD50 (100221910): DNA repair protein RAD50 [K10866; EC 3.6.-.-]
- XRCC6 (100220529): ATP-dependent DNA helicase 2 subunit 1 [K10884]
- XRCC5 (100226577): ATP-dependent DNA helicase 2 subunit 2 [K10885]
- XRCC4 (100224179): DNA-repair protein XRCC4 [K10886]
- DCLRE1C (100220075): DNA cross-link repair 1C protein [K10887; EC 3.1.-.-]
- NHEJ1 (100224673): non-homologous end-joining factor 1 [K10980]
